Pantothenate/CoA biosynthesis in Marivirga tractuosa DSM 4126

Genome GCF_000183425.1 (Bacteroidota); 8 of 13 orthologous groups present.

- PanB, Ketopantoate hydroxymethyltransferase (COG0413; EC 2.1.2.11): FTRAC_RS17765 (WP_013455667.1, 272 aa)
  (6R)-5,10-methylene-5,6,7,8-tetrahydrofolate + 3-methyl-2-oxobutanoate + H2O = 2-dehydropantoate + (6S)-5,6,7,8-tetrahydrofolate
- PanE, Ketopantoate reductase (COG1893; EC 1.1.1.169): FTRAC_RS12290 (WP_013454579.1, 314 aa)
  (R)-pantoate + NADP(+) = 2-dehydropantoate + NADPH + H(+)
- PanD, Aspartate 1-decarboxylase (COG0853; EC 4.1.1.11): FTRAC_RS10260 (WP_013454177.1, 115 aa)
  L-aspartate + H(+) = beta-alanine + CO2
- GadA, Aspartate 1-decarboxylase (COG0076; EC 4.1.1.11): FTRAC_RS09985 (WP_013454120.1, 467 aa), FTRAC_RS13230 (WP_013454768.1, 404 aa)
  L-aspartate + H(+) = beta-alanine + CO2
- PanC, Pantothenate synthetase (pantoate--beta-alanine ligase, AMP-forming) (COG0414; EC 6.3.2.1): FTRAC_RS10265 (WP_013454178.1, 282 aa)
  (R)-pantoate + beta-alanine + ATP = (R)-pantothenate + AMP + diphosphate + H(+)
- CoaBC, Phosphopantothenoylcysteine synthetase (COG0452; EC 4.1.1.36;EC 6.3.2.5): FTRAC_RS20130 (WP_316928285.1, 189 aa), FTRAC_RS20135 (WP_316928286.1, 209 aa)
  N-[(R)-4-phosphopantothenoyl]-L-cysteine + H(+) = (R)-4'-phosphopantetheine + CO2; (R)-4'-phosphopantothenate + L-cysteine + CTP = N-[(R)-4-phosphopantothenoyl]-L-cysteine + CMP + diphosphate + H(+)
- CoaD, Phosphopantetheine adenylyltransferase (COG0669; EC 2.7.7.3): FTRAC_RS04505 (WP_013453047.1, 153 aa)
  (R)-4'-phosphopantetheine + ATP + H(+) = 3'-dephospho-CoA + diphosphate
- CoaE, Dephospho-CoA kinase (COG0237; EC 2.7.1.24): FTRAC_RS09620 (WP_013454048.1, 195 aa)
  3'-dephospho-CoA + ATP = ADP + CoA + H(+)
Not found in this genome: aPPS (COG1701), CoaA (COG1072), PanK (COG5146), PoK (COG1829), CAB4 (COG1019)
